L-proline biosynthesis in Methanothermobacter tenebrarum

Class: Amino-acid biosynthesis. Proteins placed by automatic annotation (unreviewed entries).

Member: acetylornithine transaminase (EC 2.6.1.11). Genes: argD (DPC56_02670, A0A328PGP4)
  N(2)-acetyl-L-ornithine + 2-oxoglutarate = N-acetyl-L-glutamate 5-semialdehyde + L-glutamate [RHEA:18049]
